Cobalamine/B12 biosynthesis in Saliniradius amylolyticus HMF8227

Genome GCF_003143555.1 (Gammaproteobacteria); 3 of 24 orthologous groups present.

- CysG, Uroporphyrinogen-III C-methyltransferase (COG0007; EC 2.1.1.107): HMF8227_RS02780 (WP_109338726.1, 468 aa)
  uroporphyrinogen III + 2 S-adenosyl-L-methionine = precorrin-2 + 2 S-adenosyl-L-homocysteine + H(+)
- PduO, Cob(II)alamin adenosyltransferase (COG2096; EC 2.5.1.17): HMF8227_RS05975 (WP_109339308.1, 173 aa)
  (1) 2 cob(II)alamin + reduced [electron-transfer flavoprotein] + 2 ATP = 2 adenosylcob(III)alamin + 2 triphosphate + oxidized [electron-transfer flavoprotein] + 3 H(+). (2) 2 cob(II)yrinate a,c diamide + reduced [electron-transfer flavoprotein] + 2 ATP = 2 adenosylcob(III)yrinate a,c-diamide + 2 triphosphate + oxidized [electron-transfer flavoprotein] + 3 H(+)
- CbiB, Cobalamin biosynthesis protein CobD/CbiB (COG1270; EC 6.3.1.10): HMF8227_RS12585 (WP_109340508.1, 321 aa)
  (1) (R)-1-aminopropan-2-yl phosphate + adenosylcob(III)yrate + ATP = adenosylcob(III)inamide phosphate + ADP + phosphate + H(+). (2) (R)-1-aminopropan-2-ol + adenosylcob(III)yrate + ATP = adenosylcob(III)inamide + ADP + phosphate + H(+)
Not found in this genome: CobF (COG2243), CobJ (COG1010), CobM (COG2875), CobK (COG2099), CobL (COG2241), CobL (COG2242), CobH (COG2082), CobB (COG1797), CobN (COG1429), CobT2 (COG4547), BtuR (COG2109), CobQ (COG1492), CobY (COG2266), CobU (COG2087), CobS (COG0368), CbiK (COG4822), SirB (COG2138), CbiG (COG2073), CbiD (COG1903), CobT (COG2038), CbiZ (COG1865)
